AGORA2 Dialister pneumosintes F0677: Alanine and aspartate metabolism
Organism: Dialister pneumosintes F0677
5 reactions and 6 genes.

- L-alanine ⇌ D-alanine in the cytosol. Alanine Racemase (EC 5.1.1.1), encoded by BCB69_RS00055.
- 2 D-alanine + ATP → ADP + D-Alanyl-D-alanine + H+ + phosphate in the cytosol. D-alanine--D-alanine ligase (EC 6.3.2.4), no gene assigned.
- L-asparagine + H2O → L-aspartate + Ammonium in the cytosol. L-Asparagine Amidohydrolase / Cyanoamino Acid Metabolism / Nitrogen Metabolism Ec:3.5.1.1 Ec:3.5.1.38, encoded by BCB69_RS01125.
- L-aspartate → Fumarate + Ammonium in the cytosol. L-aspartase (EC 4.3.1.1), encoded by BCB69_RS05135.
- 2-Oxoglutarate + L-aspartate ⇌ L-glutamate + Oxaloacetate in the cytosol. Aspartate Transaminase (EC 2.6.1.1), encoded by BCB69_RS00590 or BCB69_RS00405 or BCB69_RS05035.

Genes: BCB69_RS00055, BCB69_RS05135, BCB69_RS00590, BCB69_RS00405, BCB69_RS05035, BCB69_RS01125